AMP biosynthesis via salvage pathway in Thauera phenylacetica B4P

Class: Purine metabolism. Proteins placed by automatic annotation (unreviewed entries).

Sub-pathway: AMP from ADP
Step 1 of 1: adenylate kinase (EC 2.7.4.3). Genes: adk (C667_17076, N6YW75)
  AMP + ATP = 2 ADP [RHEA:12973]
